Tryptophan metabolism - Mycobacterium saskatchewanense
KEGG pathway msak00380
Organism: Mycobacterium saskatchewanense (Prokaryotes > Bacteria > Actinomycetota > Mycobacterium)
The steps and any description are KEGG's general ones. This genome's genes are matched to them by orthology.
Class: Metabolism > Amino acid metabolism

Reactions
- 3-Hydroxyanthranilate => Cinnavalininate. 2 3-Hydroxyanthranilate + 4 Oxygen <=> Cinnavalininate + 2 Superoxide + 2 Hydrogen peroxide + 2 H+ (R02670, EC 1.11.1.21, 1.11.1.6). Catalysed by catalase: katA (MSAS_31120), MSAS_35050, MSAS_35300, srpA (MSAS_57010); catalase-peroxidase: katG2 (MSAS_08470).
- Indolepyruvate => Indole-3-acetaldehyde. Indolepyruvate <=> Indole-3-acetaldehyde + CO2 (R01974, EC 4.1.1.74). Catalysed by indolepyruvate decarboxylase: MSAS_54240.
- Indole-3-acetaldehyde => Indole-3-acetate. Indole-3-acetaldehyde + NAD+ + H2O <=> Indole-3-acetate + NADH + H+ (R02678, EC 1.2.1.3). Catalysed by aldehyde dehydrogenase (NAD+): MSAS_15580, MSAS_17620, MSAS_18120, aldA_1 (MSAS_20880), aldA_2 (MSAS_21520), MSAS_25960, aldA_3 (MSAS_27640), MSAS_36790, MSAS_38010, MSAS_46230, MSAS_51610, MSAS_56010.
- (Indol-3-yl)acetamide => Indole-3-acetate. (Indol-3-yl)acetamide + H2O <=> Indole-3-acetate + Ammonia (R03096, EC 3.5.1.4). Catalysed by amidase: amiE_1 (MSAS_05300), amiA2 (MSAS_15210), amiB2 (MSAS_20250), amiE_2 (MSAS_28540), amiC (MSAS_54030).
- 3-Indoleacetonitrile => Indole-3-acetate. 3-Indoleacetonitrile + 2 H2O <=> Indole-3-acetate + Ammonia (R03093, EC 3.5.5.1). Catalysed by nitrilase: MSAS_35530.
- 3-Hydroxykynurenamine => 4,8-Dihydroxyquinoline. 3-Hydroxykynurenamine + Oxygen <=> 4,8-Dihydroxyquinoline + Ammonia + Hydrogen peroxide (R04907, EC 1.4.3.4). Catalysed by monoamine oxidase: MSAS_21810, aofH (MSAS_50380).
- 2-Oxoadipate => Glutaryl-CoA. 2-Oxoadipate + CoA + NAD+ <=> Glutaryl-CoA + CO2 + NADH + H+ (R01933, EC 1.2.1.-). Catalysed by dihydrolipoyl dehydrogenase: lpdC (MSAS_41860); 2-oxoglutarate dehydrogenase E2 component (dihydrolipoamide succinyltransferase): MSAS_43410.
- Glutaryl-CoA => Crotonoyl-CoA. Glutaryl-CoA + Electron-transferring flavoprotein <=> Crotonoyl-CoA + Reduced electron-transferring flavoprotein + CO2 (R02488, EC 1.3.8.6). Catalysed by glutaryl-CoA dehydrogenase: fadE7 (MSAS_40320).
- Crotonoyl-CoA => (S)-3-Hydroxybutanoyl-CoA. (S)-3-Hydroxybutanoyl-CoA <=> Crotonoyl-CoA + H2O (R03026, EC 4.2.1.17). Catalysed by enoyl-CoA hydratase: echA12 (MSAS_02390), echA14_1 (MSAS_17790), echA8 (MSAS_22550), echA14_2 (MSAS_43310), echA17 (MSAS_52660); 3-hydroxyacyl-CoA dehydrogenase / enoyl-CoA hydratase / 3-hydroxybutyryl-CoA epimerase: fadB (MSAS_25570).
- (S)-3-Hydroxybutanoyl-CoA => Acetoacetyl-CoA. (S)-3-Hydroxybutanoyl-CoA + NAD+ <=> Acetoacetyl-CoA + NADH + H+ (R01975, EC 1.1.1.35). Catalysed by 3-hydroxyacyl-CoA dehydrogenase / enoyl-CoA hydratase / 3-hydroxybutyryl-CoA epimerase: fadB.
- Acetoacetyl-CoA => Acetyl-CoA. 2 Acetyl-CoA <=> CoA + Acetoacetyl-CoA (R00238, EC 2.3.1.16, 2.3.1.9). Catalysed by acetyl-CoA C-acetyltransferase: MSAS_07400, MSAS_13520, MSAS_15730, MSAS_15750, MSAS_19050, fadA4 (MSAS_19360), fadA3 (MSAS_22520), MSAS_24380, MSAS_25030, fadA_1 (MSAS_25580), ltp3 (MSAS_28650), fadA2 (MSAS_38330), MSAS_43380, MSAS_43470.
- 5-Hydroxykynurenamine => 4,6-Dihydroxyquinoline. 5-Hydroxykynurenamine + H2O + Oxygen <=> 4,6-Dihydroxyquinoline + Ammonia + Hydrogen peroxide + H2O (R04908, EC 1.4.3.4). Catalysed by monoamine oxidase: MSAS_21810, aofH.
- Serotonin => 5-Hydroxyindoleacetaldehyde. Serotonin + H2O + Oxygen <=> 5-Hydroxyindoleacetaldehyde + Ammonia + Hydrogen peroxide (R02908, EC 1.4.3.4). Catalysed by monoamine oxidase: MSAS_21810, aofH.
- 5-Hydroxyindoleacetaldehyde => 5-Hydroxyindoleacetate. 5-Hydroxyindoleacetaldehyde + NAD+ + H2O <=> 5-Hydroxyindoleacetate + H+ + NADH (R04903, EC 1.2.1.3). Catalysed by aldehyde dehydrogenase (NAD+): MSAS_15580, MSAS_17620, MSAS_18120, aldA_1, aldA_2, MSAS_25960, aldA_3, MSAS_36790, MSAS_38010, MSAS_46230, MSAS_51610, MSAS_56010.
- Tryptamine => Indole-3-acetaldehyde. Tryptamine + H2O + Oxygen <=> Indole-3-acetaldehyde + Ammonia + Hydrogen peroxide (R02173, EC 1.4.3.4). Catalysed by monoamine oxidase: MSAS_21810, aofH.

Compounds on the reference map, across all species
Acetyl-CoA; L-Tryptophan; Anthranilate; 2-Oxoadipate; L-Kynurenine; Indolepyruvate; Acetoacetyl-CoA; Tryptamine; Indole; Glutaryl-CoA; 3-Hydroxyanthranilate; Indole-3-acetaldehyde; 5-Hydroxy-L-tryptophan; Serotonin; Crotonoyl-CoA; Indole-3-acetate; Indole-3-ethanol; N-Acetylserotonin; 7,8-Dihydroxykynurenate; (S)-3-Hydroxybutanoyl-CoA; 7,8-Dihydro-7,8-dihydroxykynurenate; 4-(2-Aminophenyl)-2,4-dioxobutanoate; Melatonin; 4-Hydroxy-2-quinolinecarboxylic acid; 2-Aminophenol; 2-Aminophenoxazin-3-one; N-Acetylisatin; 2-Aminomuconate; N-Acetylindoxyl; Xanthurenic acid; (Indol-3-yl)acetamide; L-Formylkynurenine; 2,3-Dihydroxyindole; Indole-3-acetaldehyde oxime; 3-Indoleacetonitrile; 3-Hydroxy-L-kynurenine; (Indol-3-yl)glycolaldehyde; gamma-Oxalocrotonate; 2-Formylaminobenzaldehyde; Quinolinate; 2-Aminomuconate semialdehyde; 2-Amino-3-carboxymuconate semialdehyde; 5-Hydroxyindoleacetaldehyde; 5-Hydroxyindoleacetate; 3-Hydroxykynurenamine; 4,8-Dihydroxyquinoline; 5-Hydroxykynurenamine; 4,6-Dihydroxyquinoline; Cinnavalininate; 5-(3'-Carboxy-3'-oxopropenyl)-4,6-dihydroxypicolinate; Formyl-N-acetyl-5-methoxykynurenamine; 6-Hydroxymelatonin; 3-Methylindolepyruvate; 4-(2-Amino-3-hydroxyphenyl)-2,4-dioxobutanoate; 5-Hydroxyindolepyruvate; Formyl-5-hydroxykynurenamine; 5-Hydroxy-N-formylkynurenine; 5-Hydroxykynurenine; 4-(2-Amino-5-hydroxyphenyl)-2,4-dioxobutanoate; Formylanthranilate; 5-(2'-Formylethyl)-4,6-dihydroxypicolinate; 5-(2'-Carboxyethyl)-4,6-dihydroxypicolinate; 5-(3'-Carboxy-3'-oxopropyl)-4,6-dihydroxypicolinate; Indoxyl; 5-Methoxytryptamine; 5-Methoxyindoleacetate; 6-Hydroxykynurenate; 8-Methoxykynurenate; 3-Methoxyanthranilate; 5-Hydroxyindoleacetylglycine; 3-Methyldioxyindole; 2-Formaminobenzoylacetate; Glucobrassicin; N-Methylserotonin; N-Methyltryptamine; Skatole; Picolinic acid; Indolylmethylthiohydroximate; Indolylmethyl-desulfoglucosinolate; S-(Indolylmethylthiohydroximoyl)-L-cysteine; N-Hydroxyl-tryptamine; (R)-(Indol-3-yl)lactate; 2-Oxoindole-3-acetate; Didemethylasterriquinone D

Related pathways
- Glycolysis / Gluconeogenesis; Benzoate degradation; Phenylalanine, tyrosine and tryptophan biosynthesis; Aminobenzoate degradation; Nicotinate and nicotinamide metabolism
